Organism: Companilactobacillus zhachilii. Proteins placed by automatic annotation (unreviewed entries).

Other members. Genes: mvk (D1B17_06070, A0A386PSZ4), D1B17_06080 (A0A386PUU4)

Pathway: isopentenyl diphosphate biosynthesis via mevalonate pathway (isoprenoid biosynthesis) in Companilactobacillus zhachilii.
